Acylcarnitine 10-(3,4-dimethyl-5-pentylfuran-2-yl)decanoylcarnitine (SMP0123492, PW124948)

Organism: Homo sapiens
Category: Metabolic

Description
10-(3,4-dimethyl-5-pentylfuran-2-yl)decanoylcarnitine is an acylcarnitine. The general role of acylcarnitines is to transport acyl-groups, organic acids and fatty acids, from the cytoplasm into the mitochondria so that they can be broken down to produce energy. As part of this process, 10-(3,4-dimethyl-5-pentylfuran-2-yl)decanoic acid is first transported into the cell via the long-chain fatty acid transport protein 1 (FATP1). Once inside the cell it undergoes a reaction to form an acyl-CoA derivative called 10-(3,4-dimethyl-5-pentylfuran-2-yl)decanoyl-CoA. This reaction is facilitated by the long-chain fatty-acid CoA ligase 1 protein, which adds a CoA moiety to appropriate acyl groups. Many acyl-CoA groups will then further react with other zwitterionic compounds such as carnitine (to form acylcarnitines) and amino acids (to form acyl amides). The carnitine needed to form acylcarnitines inside the cell is transported into the cell by the organic cation/carnitine transporter 2. In forming an acylcarnitine derivative, 10-(3,4-dimethyl-5-pentylfuran-2-yl)decanoyl-CoA reacts with L-carnitine to form 10-(3,4-dimethyl-5-pentylfuran-2-yl)decanoylcarnitine. This reaction is catalyzed by carnitine O-palmitoyltransferase. This enzyme resides in the mitochondrial outer membrane. While this reaction takes place, the 10-(3,4-dimethyl-5-pentylfuran-2-yl)decanoylcarnitine is moved into the mitochondrial intermembrane space. Following the reaction, the newly synthesized acylcarnitine is transported into the mitochondrial matrix by a mitochondrial carnitine/acylcarnitine carrier protein found in the mitochondrial inner membrane. Once in the matrix, 10-(3,4-dimethyl-5-pentylfuran-2-yl)decanoylcarnitine can react with the carnitine O-palmitoyltransferase 2 enzyme found in the mitochondrial inner membrane to once again form 10-(3,4-dimethyl-5-pentylfuran-2-yl)decanoyl-CoA and L-carnitine. 10-(3,4-dimethyl-5-pentylfuran-2-yl)decanoyl-CoA then enters into the mitochondrial beta-oxidation pathway to form aceytl-CoA. Acetyl-CoA can go on to enter the TCA cycle, or it can react with L-carnitine to form L-acetylcarnitine in a reaction catalyzed by Carnitine O-acetyltransferase. This reaction can occur in both directions, and L-acetylcarnitine and CoA can react to form acetyl-CoA and L-carnitine in certain circumstances. Finally, acetyl-CoA in the cytosol can be catalyzed by acetyl-CoA carboxylase 1 to form malonyl-CoA, which inhibits the action of carnitine O-palmitoyltransferase 1, thereby preventing 10-(3,4-dimethyl-5-pentylfuran-2-yl)decanoylcarnitine from forming and thereby preventing it from being transported into the mitochondria.

Reactions among these elements
1. Malonyl-CoA => Acetyl-CoA + Carbon dioxide; enzyme: Malonyl-CoA decarboxylase, mitochondrial (MLYCD)
2. Acetyl-CoA + L-Carnitine <=> L-Acetylcarnitine + Coenzyme A; enzyme: Carnitine O-acetyltransferase (CRAT)
3. L-Acetylcarnitine + L-Carnitine => Acetyl-CoA + Coenzyme A; enzyme: Carnitine O-acetyltransferase (CRAT)
4. Acetyl-CoA => Malonyl-CoA; enzyme: Acetyl-CoA carboxylase 1 (ACACA)

Proteins
Carnitine O-palmitoyltransferase 1, liver isoform (CPT1A, P50416); Long-chain fatty acid transport protein 1 (SLC27A1, Q6PCB7); Mitochondrial carnitine/acylcarnitine carrier protein (SLC25A20, O43772); Long-chain-fatty-acid--CoA ligase 1 (ACSL1, P33121); Acetyl-CoA carboxylase 1 (ACACA, Q13085); Malonyl-CoA decarboxylase, mitochondrial (MLYCD, O95822); Carnitine O-palmitoyltransferase 2, mitochondrial (CPT2, P23786); Carnitine O-acetyltransferase (CRAT, P43155); Transporter

Genes in the diagram
SLC22A5

Compounds and other labels in the diagram
10-(3,4-dimethyl-5-pentylfuran-2-yl)decanoic acid; Acetyl-CoA; Adenosine monophosphate; Adenosine triphosphate; Biotin; Carbon dioxide; Coenzyme A; Fatty Acids; L-Acetylcarnitine; L-Carnitine; Magnesium; Malonyl-CoA; Manganese; Pyrophosphate

References
PMID 1607358, PMID 8584017, PMID 14702039, PMID 12189492, PMID 7892212